Purine catabolism in Bacteroides xylanisolvens ERR2230097
Subsystem of AGORA2 Bacteroides xylanisolvens ERR2230097, a genome-scale metabolic model of Bacteroides xylanisolvens ERR2230097, version 2.01. It holds 9 reactions and 10 genes.

1. 5aizc decarboxylase (5AIZCDC), EC 4.1.1.21
   5-amino-1-(5-phospho-D-ribosyl)imidazole-4-carboxylate + H+ => 5-amino-1-(5-phospho-D-ribosyl)imidazole + CO2  (cytosol)
   Genes: (ERR2230097.contigs.RAST.CDS.641 and unknown gene) or ERR2230097.contigs.RAST.CDS.641

2. adenosine hydrolase (ADNUC), EC 3.2.2.8
   Adenosine + H2O => Adenine + D-ribose  (cytosol)
   Genes: ERR2230097.contigs.RAST.CDS.3385 or ERR2230097.contigs.RAST.CDS.3384

3. Purine-Nucleoside Phosphorylase (Deoxyadenosine) (PUNP2), EC 2.4.2.1
   2-deoxyadenosine + phosphate <=> 2-Deoxy-D-ribose 1-phosphate + Adenine  (cytosol)
   Genes: ERR2230097.contigs.RAST.CDS.687 or ERR2230097.contigs.RAST.CDS.3404

4. Purine-Nucleoside Phosphorylase (Deoxyguanosine) (PUNP4), EC 2.4.2.1, 2.4.2.4
   Deoxyguanosine + phosphate <=> 2-Deoxy-D-ribose 1-phosphate + Guanine  (cytosol)
   Genes: ERR2230097.contigs.RAST.CDS.3404 or ERR2230097.contigs.RAST.CDS.687

5. Purine-Nucleoside Phosphorylase (Deoxyinosine) (PUNP6), EC 2.4.2.1, 2.4.2.4
   Deoxyinosine + phosphate <=> 2-Deoxy-D-ribose 1-phosphate + Hypoxanthine  (cytosol)
   Genes: ERR2230097.contigs.RAST.CDS.687 or ERR2230097.contigs.RAST.CDS.3404

6. Purine-Nucleoside Phosphorylase (Inosine) (PUNP5), EC 2.4.2.1, 2.4.2.15
   Inosine + phosphate <=> Hypoxanthine + alpha-D-Ribose 1-phosphate  (cytosol)
   Genes: ERR2230097.contigs.RAST.CDS.687 or ERR2230097.contigs.RAST.CDS.3404

7. Purine-Nucleoside Phosphorylase (Guanosine) (PUNP3), EC 2.4.2.1, 2.4.2.15
   Guanosine + phosphate <=> Guanine + alpha-D-Ribose 1-phosphate  (cytosol)
   Genes: ERR2230097.contigs.RAST.CDS.3404 or ERR2230097.contigs.RAST.CDS.687

8. 5-Nucleotidase (IMP) (NTD11), EC 3.1.3.5, 3.1.3.99
   H2O + IMP => Inosine + phosphate  (cytosol)
   Genes: ERR2230097.contigs.RAST.CDS.517 or ERR2230097.contigs.RAST.CDS.868 or ERR2230097.contigs.RAST.CDS.867

9. Xanthine phosphoribosyltransferase, reversible (XPPTr), EC 2.4.2.22, 2.4.2.8
   Diphosphate + Xanthosine 5-phosphate <=> 5-Phospho-alpha-D-ribose 1-diphosphate + Xanthine  (cytosol)
   Genes: ERR2230097.contigs.RAST.CDS.920 or ERR2230097.contigs.RAST.CDS.1191

Genes: ERR2230097.contigs.RAST.CDS.641, ERR2230097.contigs.RAST.CDS.3385, ERR2230097.contigs.RAST.CDS.3384, ERR2230097.contigs.RAST.CDS.517, ERR2230097.contigs.RAST.CDS.868, ERR2230097.contigs.RAST.CDS.867, ERR2230097.contigs.RAST.CDS.687, ERR2230097.contigs.RAST.CDS.3404, ERR2230097.contigs.RAST.CDS.920, ERR2230097.contigs.RAST.CDS.1191